Organism: Utricularia gibba
Source: MapMan bin assignment (PLAZA 5.0)

Mannan synthase activities (7):
unitig_747.g21966, unitig_748.g7802, unitig_27.g25278, unitig_0.g1494, unitig_736.g22400, unitig_748.g8253, unitig_62.g23915

Mannan accessory protein (3):
unitig_899.g15191, unitig_32.g11003, unitig_748.g8055

Galactoglucomannan galactosyltransferase (1):
unitig_0.g498

MapMan bin: Cell wall organisation > hemicellulose > heteromannan > biosynthesis
Identifier: 21.2.3.1
Parent bin: Cell wall organisation > hemicellulose > heteromannan
Child terms with annotated genes: Cell wall organisation > hemicellulose > heteromannan > biosynthesis > mannan synthase activities (7); Cell wall organisation > hemicellulose > heteromannan > biosynthesis > mannan biosynthesis accessory protein (3); Cell wall organisation > hemicellulose > heteromannan > biosynthesis > galactoglucomannan galactosyltransferase (MUCI10) (1)
